Organism: Zostera marina
Source: MapMan bin assignment (PLAZA 5.0)

Genes assigned to this bin (1):
- Zosma05g13960

MapMan bin: RNA biosynthesis > RNA polymerase I-dependent transcription > TFIf basal transcription factor heterodimer > large subunit
Identifier: 15.2.5.2
Parent bin: RNA biosynthesis > RNA polymerase I-dependent transcription > TFIf basal transcription factor heterodimer
